Organism: Xenopus tropicalis

Inferred computationally, by protein orthology, from the curated human pathway; names of forms and residue numbers follow that pathway's proteins.

Steps:

(1) Ac-PTGS2 dimer oxidises EPA to 18(R)-HpEPE or 18(S)-HpEPE
Inputs: EPA + O2
Outputs: 18(S)-HpEPE, 18(R)-HpEPE
Compartment: cytosol
Catalyst: Ac-PTGS2 dimer [endoplasmic reticulum membrane], oxidoreductase activity, acting on single donors with incorporation of molecular oxygen, incorporation of two atoms of oxygen (EC 1.13.11)
Where:
  EPA = all-cis-5,8,11,14,17-icosapentaenoate
  18(S)-HpEPE, 18(R)-HpEPE = any of 18(S)-HpEPE, 18(R)-HpEPE
  18(S)-HpEPE = (18S)-hydroperoxyicosapentaenoic acid
  18(R)-HpEPE = (5Z,8Z,11Z,14Z,16E,18R)-18-hydroperoxyicosapentaenoic acid
  Ac-PTGS2 dimer = complex of O-acetyl-L-serine-PTGS2 (ptgs2), PTGS2, heme b
  O-acetyl-L-serine-PTGS2 (ptgs2): with O-acetyl-L-serine at 516
Evidence (PubMed): 21206090, 23786234, 11034610, 26859324
Follows, from another pathway: ASA- acetylates PTGS2

Members (sub-pathways included) (4): alox5, hpgd, lta4h, ptgs2

Name of the pathway: Biosynthesis of EPA-derived SPMs
Reactome R-XTR-9018679; GO: long-chain fatty acid biosynthetic process (GO:0042759)

Parent pathway: Biosynthesis of specialized proresolving mediators (SPMs)
Sub-pathways:
- Biosynthesis of E-series 18(R)-resolvins
- Biosynthesis of E-series 18(S)-resolvins

Evidence (PubMed): 19050288, 28694914, 11034610, 12391014, 21766791, 26393581